Organism: Arenibacter nanhaiticus. Proteins placed by automatic annotation (unreviewed entries).

Sub-pathway: sirohydrochlorin from precorrin-2
Step 1 of 1: precorrin-2 dehydrogenase (EC 1.3.1.76). Genes: SAMN04487911_11821 (A0A1M6IKD5)
  precorrin-2 + NAD(+) = sirohydrochlorin + NADH + 2 H(+) [RHEA:15613]

Pathway: siroheme biosynthesis (porphyrin-containing compound metabolism) in Arenibacter nanhaiticus.
